# SLC38A3
Organism: Homo sapiens
Modification: phosphorylation
Evidence: text mining, prediction, high-throughput screens or automatic expansion of pathway diagrams; not curated as such by hand; the effect may be indirect
Protein name: Sodium-coupled neutral amino acid transporter 3

Proteins and sites reported downstream:
- GSK3B: Ser9 [Sparser; PMID 20637111]
- PDPK1: Ser241 [REACH; PMID 28202352]